Organism: Homo sapiens
Evidence: text mining, prediction, high-throughput screens or automatic expansion of pathway diagrams; not curated as such by hand

Text-mined or predicted regulation:
- Transcription factors without a cited paper, each regulates transcription of [this gene product]: CEBPA, CTCF, E2F4, EGR1, ESR1, ETS1, FOXA1, GATA2, GATA3, HNF4A, STAT1, TFAP2C, ZNF263 [PAZAR, DoRothEA confidence D]; E2F1, USF1 [ENCODE-proximal]; FOXP1, GLYR1, MAFG [ReMap, DoRothEA confidence D]; MITF [HOCOMOCO, PAZAR, DoRothEA confidence C]; SP4 [ARACNe-GTEx, ReMap, DoRothEA confidence C]
- Phosphorylation at Thr1482 by TRPM6 [RLIMS-P; PMID 26563869]

Target: TRPM7
Identifier: Q96QT4
Protein name: Transient receptor potential cation channel subfamily M member 7